Organism: Cenchrus purpureus
Source: MapMan bin assignment (PLAZA 5.0)

Phosphoenolpyruvate (PEP) carboxylase activity (14):
GWHGAORA002385, GWHGAORA008524, GWHGAORA016032, GWHGAORA031537, GWHGAORA033288, GWHGAORA034062, GWHGAORA034080, GWHGAORA040841, GWHGAORA040903, GWHGAORA041696, GWHGAORA044867, GWHGAORA059015, GWHGAORA059897, GWHGAORA061201

NAD-dependent malate dehydrogenase (4):
GWHGAORA018314, GWHGAORA021941, GWHGAORA062567, GWHGAORA052306

MapMan bin: Photosynthesis > CAM/C4 photosynthesis
Identifier: 1.4
Parent bin: Photosynthesis
Child terms with annotated genes: Photosynthesis > CAM/C4 photosynthesis > phosphoenolpyruvate (PEP) carboxylase activity (14); Photosynthesis > CAM/C4 photosynthesis > NAD-dependent malate dehydrogenase (4)
